Organism: Rattus norvegicus (translated from human by orthology)

Regulation collected from pathway and interaction resources:
1. A0A0G2JSI8 regulates transcription of [this gene product] [HTRIdb; PMID 20610535]

Target: A0A8I6A9M1
Identifier: A0A8I6A9M1